AGORA2 Lactobacillus salivarius salivarius UCC118: Arginine and proline metabolism
Organism: Lactobacillus salivarius salivarius UCC118
12 reactions and 10 genes.
Reactions are grouped by the subsystem they have in other AGORA2 strains.

1. Agmantine deiminase, EC 3.5.3.12
   agmatinium(2+) + H2O => N-Carbamoylputrescine + Ammonium  (cytoplasm)
   Genes: 362948.14.peg.1768

2. amidase, EC 3.5.1.4
   4-Guanidinobutanamide + H2O => 4-Guanidinobutanoate + Ammonium  (cytoplasm)
   Genes: 362948.14.peg.2047

3. amidase, EC 3.5.1.4
   H2O + 2-Phenylacetamide => Ammonium + phenylacetate  (cytoplasm)
   Genes: 362948.14.peg.2047

4. amidase, EC 3.5.1.4
   Acetamide + H2O => Acetate + Ammonium  (cytoplasm)
   Genes: 362948.14.peg.2047

5. amidase, EC 3.5.1.4
   Acrylamide + H2O => acrylate + Ammonium  (cytoplasm)
   Genes: 362948.14.peg.2047

6. L-Erythro-4-Hydroxyglutamate:2-Oxoglutarate Aminotransferase, EC 2.6.1.1
   2-Oxoglutarate + erythro-4-hydroxy-L-glutamate(1-) => 4-hydroxy-2-oxoglutarate(2-) + L-glutamate  (cytoplasm)
   Genes: 362948.14.peg.1582 or 362948.14.peg.316 or 362948.14.peg.768

7. glutamate 5-kinase, EC 2.7.2.11
   ATP + L-glutamate => ADP + L-Glutamate 5-phosphate  (cytoplasm)
   Genes: 362948.14.1707.peg

8. Glutamate-5-semialdehyde dehydrogenase, reversible, EC 1.2.1.41
   L-Glutamate 5-phosphate + H+ + NADPH <=> L-Glutamate 5-semialdehyde + NADP+ + phosphate  (cytoplasm)
   Genes: 362948.14.1706.peg

9. ornithine transacetylase, EC 2.3.1.35
   N(2)-acetyl-L-ornithine + L-glutamate <=> N-acetyl-L-glutamate(2-) + Ornithine  (cytoplasm)
   Genes: 362948.14.209_17.peg

10. methylthioadenosine nucleosidase, EC 3.2.2.16
   5-Methylthioadenosine + H2O => 5-Methylthio-D-ribose + Adenine  (cytoplasm)
   Genes: 362948.14.peg.934

11. L-ProlineNADP+ 5-oxidoreductase, EC 1.5.1.2
   NADP+ + L-proline <=> 1-Pyrroline-5-carboxylate + 2 H+ + NADPH  (cytoplasm)
   Genes: 362948.14.peg.1338

12. L-ProlineNAD+ 5-Oxidoreductase, EC 1.5.1.2, 1.5.99.8
   NAD+ + L-proline => 1-Pyrroline-5-carboxylate + 2 H+ + NADH  (cytoplasm)
   Genes: 362948.14.peg.1338